Glycolate biosynthesis in Halorhodospira halochloris

Class: Organic acid metabolism. Proteins placed by automatic annotation (unreviewed entries).

Sub-pathway: glycolate from 2-phosphoglycolate
Step 1 of 1: phosphoglycolate phosphatase (EC 3.1.3.18). Genes: gph1 (HH1059_18150, A0A0X8XBN6)
  2-phosphoglycolate + H2O = glycolate + phosphate [RHEA:14369]
